Organism: Luteococcus japonicus LSP_Lj1. Proteins placed by automatic annotation (unreviewed entries).

Sub-pathway: FMN from riboflavin (ATP route)
Step 1 of 1: riboflavin kinase (EC 2.7.1.26); FAD synthase (EC 2.7.7.2). Genes: FM114_05540 (A0A1R4J4Z0)
  riboflavin + ATP = FMN + ADP + H(+) [RHEA:14357]
  FMN + ATP + H(+) = FAD + diphosphate [RHEA:17237]

Pathway: FMN biosynthesis (cofactor biosynthesis) in Luteococcus japonicus LSP_Lj1.
